Organism: Arabidopsis thaliana
Source: MapMan bin assignment (PLAZA 5.0)

Genes assigned to this bin (1):
- AT3G44620 (protein-tyrosine phosphatase)

MapMan bin: Protein modification > phosphorylation > protein tyrosine phosphatase (PTP) superfamily > PTP phosphatase (LMW)
Identifier: 18.4.24.2
Parent bin: Protein modification > phosphorylation > protein tyrosine phosphatase (PTP) superfamily
